MapMan bin: Cell wall organisation > hemicellulose > xylan > biosynthesis > glucuronosyltransferase activities > glucuronosyltransferase (GUX)
Species: Arabidopsis thaliana
Database: MapMan bin assignment (MapMan store resource 532)
Identifier: 21.2.2.1.2.1
Parent bin: Cell wall organisation > hemicellulose > xylan > biosynthesis > glucuronosyltransferase activities

Genes assigned to this bin (5):
PGSIP1 PGSIP2 PGSIP3 PGSIP4 PGSIP5
